Biotin metabolism - Sagittula stellata
KEGG pathway sstl00780
Organism: Sagittula stellata (Prokaryotes > Bacteria > Alphaproteobacteria > Sagittula)
Genes are placed on KEGG's reference pathway by orthology. The organism may not use every step.
Only part of this genome's gene assignments is listed here.
Class: Metabolism > Metabolism of cofactors and vitamins

Pimeloyl-ACP biosynthesis, BioC-BioH pathway, malonyl-ACP => pimeloyl-ACP (module M00572, partly present):
(1) Malonyl-[acyl-carrier protein] => Malonyl-[acp] methyl ester. Reaction R09543.
(2) Malonyl-[acp] methyl ester => 3-Ketoglutaryl-[acp] methyl ester. Malonyl-[acp] methyl ester + Malonyl-[acyl-carrier protein] <=> 3-Ketoglutaryl-[acp] methyl ester + CO2 + Acyl-carrier protein (R10115, EC 2.3.1.179, 2.3.1.41). Catalysed by 3-oxoacyl-[acyl-carrier-protein] synthase I: fabB (ABFK29_19925); 3-oxoacyl-[acyl-carrier-protein] synthase II: fabF (ABFK29_13395).
(3) 3-Ketoglutaryl-[acp] methyl ester => 3-Hydroxyglutaryl-[acp] methyl ester. 3-Ketoglutaryl-[acp] methyl ester + NADPH + H+ <=> 3-Hydroxyglutaryl-[acp] methyl ester + NADP+ (R10116, EC 1.1.1.100). Catalysed by 3-oxoacyl-[acyl-carrier protein] reductase: ABFK29_22385, ABFK29_23700.
(4) 3-Hydroxyglutaryl-[acp] methyl ester => Enoylglutaryl-[acp] methyl ester. 3-Hydroxyglutaryl-[acp] methyl ester <=> Enoylglutaryl-[acp] methyl ester + H2O (R10117, EC 4.2.1.59). Catalysed by 3-hydroxyacyl-[acyl-carrier-protein] dehydratase: fabZ (ABFK29_10675).
(5) Enoylglutaryl-[acp] methyl ester => Glutaryl-[acp] methyl ester. Reaction R10118.
(6) Glutaryl-[acp] methyl ester => 3-Ketopimeloyl-[acp] methyl ester. Glutaryl-[acp] methyl ester + Malonyl-[acyl-carrier protein] <=> 3-Ketopimeloyl-[acp] methyl ester + CO2 + Acyl-carrier protein (R10119, EC 2.3.1.179, 2.3.1.41). Catalysed by 3-oxoacyl-[acyl-carrier-protein] synthase I: fabB; 3-oxoacyl-[acyl-carrier-protein] synthase II: fabF.
(7) 3-Ketopimeloyl-[acp] methyl ester => 3-Hydroxypimeloyl-[acp] methyl ester. 3-Ketopimeloyl-[acp] methyl ester + NADPH + H+ <=> 3-Hydroxypimeloyl-[acp] methyl ester + NADP+ (R10120, EC 1.1.1.100). Catalysed by 3-oxoacyl-[acyl-carrier protein] reductase: ABFK29_22385, ABFK29_23700.
(8) 3-Hydroxypimeloyl-[acp] methyl ester => Enoylpimeloyl-[acp] methyl ester. 3-Hydroxypimeloyl-[acp] methyl ester <=> Enoylpimeloyl-[acp] methyl ester + H2O (R10121, EC 4.2.1.59). Catalysed by 3-hydroxyacyl-[acyl-carrier-protein] dehydratase: fabZ.
(9) Enoylpimeloyl-[acp] methyl ester => Pimeloyl-[acyl-carrier protein] methyl ester. Reaction R10122.
(10) Pimeloyl-[acyl-carrier protein] methyl ester => Pimeloyl-[acyl-carrier protein]. Reaction R09725.
